Purine nucleoside salvage in Symbiodinium microadriaticum

Class: Purine metabolism. Proteins placed by automatic annotation (unreviewed entries).

Member. Genes: adal (AK812_SmicGene15308, A0A1Q9E3C3)
  N(6)-methyl-AMP + H2O + H(+) = IMP + methylamine [RHEA:16001]
Member: adenosine deaminase (EC 3.5.4.4). Genes: CECR1 (AK812_SmicGene33843, A0A1Q9CQJ7), ADA (AK812_SmicGene15331, A0A1Q9E3A6)
  adenosine + H2O + H(+) = inosine + NH4(+) [RHEA:24408]
Other members. Genes: AK812_SmicGene31959 (A0A1Q9CVF1), Ada (AK812_SmicGene20536, A0A1Q9DPU0), AK812_SmicGene18822 (A0A1Q9DU49), ada (AK812_SmicGene6777, A0A1Q9EQB0)
